Pathway: Basal transcription factors - Halobacterium noricense
KEGG pathway hno03022
Organism: Halobacterium noricense (Prokaryotes > Archaea > Methanobacteriota > Halobacterium)
The steps and any description are KEGG's general ones. This genome's genes are matched to them by orthology.
Class: Genetic Information Processing > Transcription

Genes
- LT974_02080: transcription initiation factor IIB [K03124]
- LT974_02330: transcription initiation factor IIB [K03124]
- LT974_04480: transcription initiation factor IIB [K03124]
- LT974_05110: transcription initiation factor IIB [K03124]
- LT974_05470: transcription initiation factor IIB family protein [K03124]
- LT974_06575: transcription initiation factor IIB family protein [K03124]
- LT974_07665: transcription initiation factor IIB 2 [K03124]
- LT974_14210: transcription initiation factor IIB family protein [K03124]
- LT974_15555: transcription initiation factor IIB family protein [K03124]
- LT974_16985: transcription initiation factor IIB family protein [K03124]
- LT974_17115: transcription initiation factor IIB 2 [K03124]
- LT974_06750: transcription initiation factor IIB family protein [K03124]
- LT974_17530: TATA-box-binding protein [K03120]
- LT974_00035: TATA-box-binding protein [K03120]
- LT974_06675: TATA-box-binding protein [K03120]
- LT974_16375: TATA-box-binding protein [K03120]
- LT974_16835: TATA-box-binding protein [K03120]
- LT974_04300: transcription factor [K03136]
- LT974_11085: DEAD/DEAH box helicase [K10843; EC 5.6.2.4]
- LT974_00525: ATP-dependent DNA helicase [K10844; EC 5.6.2.3]
- LT974_09425: ATP-dependent DNA helicase [K10844; EC 5.6.2.3]
